Regulon: LOC101494479 targets
Species: Cicer arietinum
Database: PlantRegMap
Product: B3 domain-containing protein REM16-like
Method: promoter scan with the factor's binding motif, no further support

Genes with the motif in their promoter (753):
LOC101508776, LOC101493926, LOC101500151, LOC101500367, LOC101509182, LOC101498877, LOC101509131, LOC101508629, LOC105852250, LOC101502808, LOC101503678, TRNAE-CUC, LOC101504065, LOC101508038, LOC101513133, LOC101491732, LOC101492501, LOC101514884, LOC101491985, LOC101489699, LOC101494984, LOC101501852, LOC101506715, LOC101509430, LOC101511813,
LOC105852920, LOC101488804, LOC101493134, LOC101509415, LOC101494883, LOC101503903, LOC101511319, LOC101502127, TRNAM-CAU, LOC101509394, LOC105851873, LOC101500747, LOC101506476, LOC101506692, LOC101509193, LOC101501839, LOC101501870, LOC101498678, LOC101502397, LOC105851458, LOC101495379, LOC101514335, LOC101489007, LOC101498085, LOC101509194,
LOC101514446, LOC101509467, LOC101502885, LOC101510374, LOC105851594, LOC101501113, TRNAA-AGC, LOC101503472, LOC101495577, LOC101494965, LOC101496274, LOC101507457, LOC101509597, LOC101488593, LOC101493130, LOC101494887, LOC101500110, LOC101495222, LOC101494800, LOC101496348, LOC101489001, LOC101498038, LOC101514408, LOC101496698, LOC101491975,
LOC101491906, LOC101494987, LOC105852760, LOC101499832, LOC101512505, LOC101499709, LOC101505482, LOC101494498, LOC101514314, LOC105852534, LOC101494324, LOC101515091, LOC101489439, LOC101496895, LOC101498370, LOC105852114, LOC101507506, LOC101495049, LOC101498235, LOC101491328, LOC101515744, LOC101501716, LOC101492045, LOC101495955, LOC101489774,
LOC101513687, LOC105851579, LOC101509118, LOC101492835, LOC101499099, LOC101497685, LOC101491133, LOC101489671, LOC101488746, atpB, LOC101489354, LOC101501691, LOC101489653, LOC101508809, LOC101493965, LOC101511048, LOC101494953, LOC101507699, LOC101495637, LOC101499297, LOC101508502, LOC101513569, LOC101502201, LOC101502543, LOC101491130,
LOC101506160, LOC101498434, LOC101492967, LOC101508561, LOC101496307, LOC101490493, LOC101513337, LOC101513225, LOC101515432, LOC101513103, LOC101503086, LOC101497120, LOC101502091, LOC101494869, LOC101498648, LOC101493104, LOC101514906, LOC101513520, TRNAC-GCA, LOC101515024, LOC101513116, LOC101507283, LOC101503232, LOC105852659, LOC101509718,
LOC101488877, LOC101495643, LOC101513334, LOC101501860, LOC101496881, LOC101508092, LOC105851584, LOC105852798, LOC101511519, LOC101492622, LOC101514876, LOC101501736, LOC101499965, LOC101509667, LOC101499190, LOC101509853, LOC101498550, LOC101496956, LOC101507773, LOC105852238, LOC101491102, LOC101488233, LOC105851494, LOC101498320, TRNAP-CGG,
LOC101511763, LOC101511566, LOC101513178, LOC101488340, LOC101509300, LOC101498723, LOC101495744, LOC101493504, LOC101499105, LOC101492722, LOC101499377, LOC101511036, LOC101507018, TRNAG-GCC, LOC101491571, LOC101507130, LOC101511655, LOC101514529, LOC101497990, LOC101492421, LOC101498329, LOC101498620, LOC105852649, LOC105851306, LOC105852589,
LOC101511078, LOC101503643, LOC101489891, LOC101488552, LOC101492208, LOC101500618, LOC101510963, LOC101509652, LOC101503671, LOC101506937, LOC101500576, LOC101492465, LOC101501882, LOC101503431, LOC101495334, LOC101496391, LOC101499388, LOC101497570, LOC101501213, LOC101488275, LOC101499803, LOC101490591, LOC101508346, LOC101488254, LOC101496463,
LOC101496740, LOC101501164, LOC101511635, LOC101503319, TRNAG-UCC, LOC101507559, LOC101499512, LOC101492354, LOC101514428, LOC101492449, LOC105852665, LOC101503851, LOC101500248, LOC101496074, LOC101507440, LOC101503483, LOC101498737, LOC105852364, LOC105852686, LOC101499924, LOC101500074, LOC101490391, LOC101498714, LOC101499507, LOC101506007,
LOC101509008, LOC101498443, LOC101514584, LOC101514655, LOC105852678, LOC101506681, LOC101492246, LOC101507833, LOC101507429, LOC101494412, LOC101507892, LOC101513206, LOC101507941, LOC101497901, LOC101510588, LOC101510297, LOC101510907, LOC101488555, LOC101505480, LOC101506513, LOC101511385, LOC101498401, LOC101507279, LOC101498048, LOC101502641,
LOC101505498, LOC101502723, LOC101501689, LOC101506388, LOC101488684, LOC101498763, LOC101509150, LOC101498650, LOC101508464, TRNAH-GUG, LOC101497634, LOC101496640, LOC101499095, LOC101496202, LOC105851692, LOC101506488, LOC101509990, LOC101513256, LOC101506981, LOC101506211, LOC101511696, LOC105852327, LOC101515385, LOC105852058, LOC101496995,
LOC101490462, LOC101490358, LOC101511217, LOC101491114, LOC101509276, LOC101489471, LOC101501131, LOC101498241, LOC101504895, LOC101500843, LOC101513416, LOC101514046, LOC101512925, LOC101505801, LOC101490635, LOC101489255, LOC101502939, LOC101506026, LOC101495406, LOC101500280, LOC101498861, LOC101508995, LOC101503349, LOC101512549, LOC101493478,
LOC101488958, LOC101508730, LOC101510578, LOC101514031, LOC101493304, LOC101503386, LOC101490531, LOC101496574, LOC101495581, LOC101511685, LOC101506111, LOC101508507, LOC101506119, LOC101503773, LOC101491824, LOC101496519, LOC101490846, LOC101515402, LOC101498338, LOC101499683, LOC101495002, LOC101501566, LOC101499848, LOC101511288, LOC101505018,
LOC101510243, LOC101489348, LOC101513137, LOC101500175, LOC101499200, LOC101512593, LOC101495523, LOC101494508, LOC101511045, LOC101506249, LOC101504424, LOC101506414, LOC101499258, LOC101514645, LOC101505566, LOC101497087, LOC101502070, LOC101500091, LOC101508532, LOC101491881, LOC101492596, LOC101504299, LOC101494945, LOC101500160, LOC101505458,
LOC101494197, LOC101496920, LOC101501198, LOC101508186, LOC101496423, LOC101503702, LOC101495369, LOC101497839, LOC101493681, LOC101501980, LOC101500886, LOC101505926, LOC101495192, LOC101503720, LOC101494001, LOC105851427, LOC101500656, LOC101505576, LOC101509130, LOC101491179, LOC105851333, LOC101495033, LOC101510765, LOC101491901, LOC101508216,
LOC101497366, LOC101510755, LOC101515266, LOC101498023, LOC101510852, LOC101510107, LOC101489319, LOC105851638, LOC101492925, LOC101491650, LOC101511163, LOC101494069, LOC101491829, LOC101515705, LOC101513619, LOC101489846, LOC101512971, LOC101509779, LOC101513709, LOC101515481, TRNAF-GAA, LOC101509107, LOC101513702, LOC101493474, LOC101493546,
LOC101498175, LOC101515034, LOC101491960, LOC101498653, LOC101513577, LOC101490186, LOC101506892, LOC101497009, LOC101498021, LOC101493079, LOC101504242, LOC101501591, LOC101508250, LOC101513411, LOC101497220, LOC101515458, LOC101513198, LOC101495489, LOC101502901, LOC101506854, LOC101508692, LOC101499708, LOC101493401, rps11, LOC101495285,
LOC101513071, LOC101512316, LOC101497960, LOC101490813, LOC101496218, LOC101492115, LOC101503950, LOC101499932, LOC101492019, LOC101512856, LOC101513210, TRNAR-CCG, LOC101491910, LOC101509637, LOC101488706, LOC101496390, LOC101507549, LOC101508928, LOC101514293, LOC101490659, LOC105851133, LOC101493227, LOC101497137, LOC101496729, LOC101503016,
LOC101506271, LOC101495094, LOC101512808, LOC101511464, LOC101501506, LOC101498093, LOC101513283, LOC101492729, LOC101505892, LOC105852176, LOC101513077, LOC101506310, LOC101515715, LOC101501755, LOC101514796, LOC101508142, LOC101502762, LOC101491712, LOC101512797, LOC101506150, LOC101501724, LOC101493792, TRNAE-UUC, LOC101501587, LOC101512886,
TRNAV-UAC, LOC101509520, LOC101512708, LOC101515264, LOC101514755, LOC101504194, LOC101494957, LOC101498104, LOC101490967, TRNAQ-UUG, LOC101488497, LOC101514236, LOC101508166, LOC101509994, LOC101488874, LOC105851087, LOC101507120, LOC101494214, LOC101492418, LOC105851373, LOC101511676, LOC101508410, LOC101512060, LOC101509000, LOC101508940,
LOC101505655, LOC101496428, LOC101513812, LOC101498961, LOC101493480, LOC101496485, LOC101488539, LOC105852175, LOC101508883, LOC101505837, LOC101503364, LOC101492278, LOC101506599, LOC101507783, LOC101490829, LOC101514892, LOC101513981, LOC101515671, LOC101515265, LOC101496634, LOC101514142, LOC101490106, LOC101515610, LOC101491311, LOC101490881,
LOC101491201, LOC101497281, LOC101498883, LOC101508590, LOC101514511, LOC101499299, LOC101491993, LOC101493911, LOC101495988, LOC101495551, LOC101510309, LOC101502000, LOC101513578, LOC101497503, LOC101505574, LOC101500225, TRNAR-UCU, LOC101493768, LOC101503732, LOC101493733, LOC101501362, LOC101491850, LOC101505947, LOC101491475, LOC101503588,
LOC101514827, LOC101495269, LOC101498897, LOC105851534, LOC101500743, LOC101494684, LOC101510766, LOC101492143, LOC101495625, LOC101508108, LOC101514252, LOC101506092, LOC101490954, LOC101510187, LOC101511194, LOC101512332, LOC101500962, LOC101504788, LOC101511882, LOC101506770, LOC101504227, LOC101490566, LOC101501422, LOC101491031, TRNAR-ACG,
LOC101496408, LOC101512603, LOC101512342, LOC101500733, LOC101501607, LOC101498267, LOC101499296, LOC101491482, LOC101499597, LOC101513755, LOC101500166, LOC101505497, LOC101500027, LOC101498815, LOC101513723, LOC101496415, LOC101507720, LOC101511357, LOC105851152, LOC101500283, LOC101501385, LOC101488842, LOC101502301, LOC101497743, LOC101491903,
LOC101502662, LOC105851865, LOC101508414, LOC101509292, LOC101503586, LOC101513018, LOC101514680, LOC101496469, LOC101514694, LOC101500601, LOC101494564, LOC101506698, LOC101509396, rbcL, LOC101502092, LOC101508209, LOC101506617, LOC101503578, LOC101492361, LOC101511143, LOC101492860, LOC101507207, LOC101501119, LOC101513613, LOC101514853,
LOC101494637, LOC101512974, LOC101490477, LOC101513857, LOC101514188, LOC101490350, LOC101514053, LOC101501066, LOC101498274, LOC101499877, LOC101500525, LOC101498051, LOC101497081, LOC101505338, LOC101499352, LOC101512733, LOC101512395, LOC101508878, LOC101505249, LOC101491708, LOC101508953, LOC101507380, LOC101512216, LOC105852087, LOC101494444,
LOC101504198, LOC101513618, LOC101512179, LOC101501337, LOC101493219, LOC105851629, LOC101508827, LOC101510258, LOC101502151, LOC101499420, LOC101509503, LOC101507879, LOC101512218, LOC101491122, LOC101489753, LOC101498705, LOC101497695, LOC101493387, LOC101488351, LOC101506972, LOC101497849, LOC101495952, LOC101507981, LOC101512222, LOC101497780,
LOC101495546, LOC101488810, LOC101500359, LOC101514017, LOC105851592, LOC101509971, LOC101502849, LOC101514194, LOC101505597, LOC101496551, LOC101507061, LOC101504442, LOC101507926, LOC105852001, LOC101498034, LOC101488587, LOC101507748, LOC101512483, LOC101515079, LOC101497035, LOC101495137, LOC101498281, LOC101496276, LOC101505684, LOC101496297,
LOC101500945, LOC101498474, LOC105851852, LOC101504016, LOC101511004, LOC101508963, LOC101493655, LOC101489326, LOC105852156, LOC101490298, LOC101488480, LOC101495914, LOC101496066, LOC101499779, LOC101503481, LOC101500096, LOC101503025, LOC101502229, LOC101500629, LOC101505283, LOC101512002, UGT88E8, LOC101507934, LOC105851877, LOC101502998,
LOC101495356, LOC101494989, LOC101488281
